Organism: Streptomyces lavendulae subsp. lavendulae. Proteins placed by automatic annotation (unreviewed entries).

Member. Genes: pgsA2 (SLAV_29865, A0A2K8PNV2)
  1,2-di-(9Z-octadecenoyl)-sn-glycero-3-cytidine-5'-diphosphate + 1D-myo-inositol 3-phosphate = 1,2-di-(9Z-octadecenoyl)-sn-glycero-3-phospho-(1D-myo-inositol-3-phosphate) + CMP + H(+) [RHEA:61216]
  a CDP-1,2-diacyl-sn-glycerol + 1D-myo-inositol 3-phosphate = a 1,2-diacyl-sn-glycero-3-phospho-(1D-myo-inositol-3-phosphate) + CMP + H(+) [RHEA:60504]

Pathway: phosphatidylinositol phosphate biosynthesis (phospholipid metabolism) in Streptomyces lavendulae subsp. lavendulae.
